Acetyl-CoA biosynthesis in Pleurotus ostreatus

Class: Metabolic intermediate biosynthesis. Proteins placed by automatic annotation (unreviewed entries).

Sub-pathway: acetyl-CoA from acetate
Step 1 of 2: acetate kinase (EC 2.7.2.1). Genes: PC9H_009534 (A0A8H7DQS4)
  acetate + ATP = acetyl phosphate + ADP [RHEA:11352]
